Organism: Gelidibacter salicanalis. Proteins placed by automatic annotation (unreviewed entries).

Member: 3-hydroxyacyl-CoA dehydrogenase (EC 1.1.1.35). Genes: ES711_15485 (A0A5C7AAB4), ES711_01785 (A0A5C7ASU0)
  a (3S)-3-hydroxyacyl-CoA + NAD(+) = a 3-oxoacyl-CoA + NADH + H(+) [RHEA:22432]

Pathway: fatty acid beta-oxidation (lipid metabolism) in Gelidibacter salicanalis.
